Thiamine diphosphate biosynthesis in Polaribacter reichenbachii

Class: Cofactor biosynthesis. Proteins placed by automatic annotation (unreviewed entries).

Sub-pathway: thiamine phosphate from 4-amino-2-methyl-5-diphosphomethylpyrimidine and 4-methyl-5-(2-phosphoethyl)-thiazole
Step 1 of 1: thiamine phosphate synthase (EC 2.5.1.3). Genes: thiE (LPB301_04320, A0A1B8U5B5)
  2-[(2R,5Z)-2-carboxy-4-methylthiazol-5(2H)-ylidene]ethyl phosphate + 4-amino-2-methyl-5-(diphosphooxymethyl)pyrimidine + 2 H(+) = thiamine phosphate + CO2 + diphosphate [RHEA:47844]
  2-(2-carboxy-4-methylthiazol-5-yl)ethyl phosphate + 4-amino-2-methyl-5-(diphosphooxymethyl)pyrimidine + 2 H(+) = thiamine phosphate + CO2 + diphosphate [RHEA:47848]
  4-methyl-5-(2-phosphooxyethyl)-thiazole + 4-amino-2-methyl-5-(diphosphooxymethyl)pyrimidine + H(+) = thiamine phosphate + diphosphate [RHEA:22328]

Sub-pathway: thiamine diphosphate from thiamine phosphate
Step 1 of 1: thiamine-phosphate kinase (EC 2.7.4.16). Genes: thiL (LPB301_10185, A0A1B8TUH9)
  thiamine phosphate + ATP = thiamine diphosphate + ADP [RHEA:15913]

Not placed at a step:
Member: phosphomethylpyrimidine synthase (EC 4.1.99.17). Genes: thiC (LPB301_04305, A0A1B8U5B3)
  5-amino-1-(5-phospho-beta-D-ribosyl)imidazole + S-adenosyl-L-methionine = 4-amino-2-methyl-5-(phosphooxymethyl)pyrimidine + CO + 5'-deoxyadenosine + formate + L-methionine + 3 H(+) [RHEA:24840]
Member: thiazole synthase (EC 2.8.1.10). Genes: thiG (LPB301_04325, A0A1B8U5C1)
  [ThiS sulfur-carrier protein]-C-terminal-Gly-aminoethanethioate + 2-iminoacetate + 1-deoxy-D-xylulose 5-phosphate = [ThiS sulfur-carrier protein]-C-terminal Gly-Gly + 2-[(2R,5Z)-2-carboxy-4-methylthiazol-5(2H)-ylidene]ethyl phosphate + 2 H2O + H(+) [RHEA:26297]
